Tyrosine-protein kinase SYK (Syk, UniProt Q64725)

Organism: Rattus norvegicus
EC: 2.7.10.2

Function:
Non-receptor tyrosine kinase which mediates signal transduction downstream of a variety of transmembrane receptors including classical immunoreceptors like the B-cell receptor (BCR). Regulates several biological processes including innate and adaptive immunity, cell adhesion, osteoclast maturation, platelet activation and vascular development. Assembles into signaling complexes with activated receptors at the plasma membrane via interaction between its SH2 domains and the receptor tyrosine-phosphorylated ITAM domains. The association with the receptor can also be indirect and mediated by adapter proteins containing ITAM or partial hemITAM domains. The phosphorylation of the ITAM domains is generally mediated by SRC subfamily kinases upon engagement of the receptor. More rarely signal transduction via SYK could be ITAM-independent. Direct downstream effectors phosphorylated by SYK include VAV1, PLCG1, PI-3-kinase, LCP2 and BLNK. Initially identified as essential in B-cell receptor (BCR) signaling, it is necessary for the maturation of B-cells most probably at the pro-B to pre-B transition. Activated upon BCR engagement, it phosphorylates and activates BLNK an adapter linking the activated BCR to downstream signaling adapters and effectors. It also phosphorylates and activates PLCG1 and the PKC signaling pathway. It also phosphorylates BTK and regulates its activity in B-cell antigen receptor (BCR)-coupled signaling. In addition to its function downstream of BCR plays also a role in T-cell receptor signaling. Plays also a crucial role in the innate immune response to fungal, bacterial and viral pathogens. It is for instance activated by the membrane lectin CLEC7A. Upon stimulation by fungal proteins, CLEC7A together with SYK activates immune cells inducing the production of ROS. Also activates the inflammasome and NF-kappa-B-mediated transcription of chemokines and cytokines in presence of pathogens. Regulates neutrophil degranulation and phagocytosis through activation of the MAPK signaling cascade. Also mediates the activation of dendritic cells by cell necrosis stimuli. Also involved in mast cells activation. Involved in interleukin-3/IL3-mediated signaling pathway in basophils (By similarity). Also functions downstream of receptors mediating cell adhesion. Relays for instance, integrin-mediated neutrophils and macrophages activation and P-selectin receptor/SELPG-mediated recruitment of leukocytes to inflammatory loci. Plays also a role in non-immune processes. It is for instance involved in vascular development where it may regulate blood and lymphatic vascular separation. It is also required for osteoclast development and function. Functions in the activation of platelets by collagen, mediating PLCG2 phosphorylation and activation. May be coupled to the collagen receptor by the ITAM domain-containing FCER1G. Also activated by the membrane lectin CLEC1B that is required for activation of platelets by PDPN/podoplanin. Involved in platelet adhesion being activated by ITGB3 engaged by fibrinogen. Together with CEACAM20, enhances production of the cytokine CXCL8/IL-8 via the NFKB pathway and may thus have a role in the intestinal immune response (By similarity).

Reactions it takes part in:
High affinity immunoglobulin epsilon receptor + Tyrosine-protein kinase SYK => GRB2-associated-binding protein 2 + 1-phosphatidylinositol 4,5-bisphosphate phosphodiesterase gamma-1 + Phosphatidylinositol 3-kinase + Lymphocyte cytosolic protein 2 + Guanine nucleotide exchange factor VAV3 + Linker for activation of T-cells family member 1